EMBL GEMs Lutibacter oricola DSM 24956: Energy Metabolism
Organism: Lutibacter oricola DSM 24956
10 reactions and 7 genes.
The model file names no subsystems; reactions are grouped by the subsystem or pathway that their identifiers have in BiGG, VMH, KEGG or MetaCyc, so a group may be only a fragment of its pathway.

1. Quinon:iron(III) oxidoreductase (FERIRDe)
   2 Fe3+ [extracellular space] + Ubiquinol [cytosol] => 2 Fe2+ [extracellular space] + 2 H+ [extracellular space] + Ubiquinone [cytosol]

2. Flavodoxin : nadp reductase (FLNDPR2r)
   2 Flavodoxin reduced + H+ + NADH + 2 NADP+ <=> 2 Flavodoxin semi oxidized + NAD+ + 2 NADPH  (cytosol)

3. NAD:FAD oxidoreductase (NADFADOR)
   FADH2 + 2 NAD+ + Ferredoxin (reduced form 4:2) <=> FAD + 2 NADH + Ferredoxin (oxidized form 4:2)  (cytosol)
   Genes: WP_090123849.1 and WP_090123851.1

4. NADH dehydrogenase (NADHDH)
   3 H+ [cytosol] + NADH [cytosol] + Ubiquinone [cytosol] => NAD+ [cytosol] + 2 H+ [extracellular space] + Ubiquinol [cytosol]
   Genes: WP_090125123.1

5. Cytochrome-c oxidase (2 protons translocated) periplasm (CYOO2pp), EC 1.9.3.1
   4 H+ [cytosol] + 0.5 O2 [cytosol] + 2 Ferrocytochrome C [cytosol] => H2O [cytosol] + 2 H+ [periplasm] + 2 Ferricytochrome c [cytosol]

6. Cytochrome b Cytochrome c electron transfer (CYTBCYTC)
   Ferrocytochrome c C42H53FeN8O6S2 + Ferricytochrome c <=> Ferricytochrome b + Ferrocytochrome C  (cytosol)
   Genes: WP_090121779.1

7. Cytochrome b Menaquinone oxidoreductase (CYTBMQOR2pp)
   Menaquinol 8 [cytosol] + 2 Ferricytochrome b [cytosol] => Menaquinone 8 [cytosol] + 2 H+ [periplasm] + 2 Ferrocytochrome c C42H53FeN8O6S2 [cytosol]

8. Menaquinone:FAD oxidoreductase (FADMQOR)
   FADH2 + Menaquinone 8 => FAD + Menaquinol 8  (cytosol)
   Genes: WP_090123584.1 and WP_090123849.1 and WP_090123851.1

9. Rubredoxin oxidoreductase (RDXR)
   NADH + 2 Rubredoxin oxidized => H+ + NAD+ + 2 Rubredoxin reduced  (cytosol)
   Genes: WP_090119798.1 and WP_090125090.1

10. Rubredoxin oxygen reductase (ROO)
   4 H+ + O2 + 4 Rubredoxin reduced => 2 H2O + 4 Rubredoxin oxidized  (cytosol)